# Nicotinate and nicotinamide metabolism - Dietzia psychralcaliphila
KEGG pathway dpc00760
Organism: Dietzia psychralcaliphila (Prokaryotes > Bacteria > Actinomycetota > Dietzia)
The steps and any description are KEGG's general ones. This genome's genes are matched to them by orthology.
Class: Metabolism > Metabolism of cofactors and vitamins

NAD biosynthesis, aspartate => quinolinate => NAD (module M00115, complete in this genome)
Step 1: L-Aspartate => Iminoaspartate. L-Aspartate + NAD+ <=> Iminoaspartate + NADH + H+ (R07410, EC 1.4.1.21). Catalysed by aspartate dehydrogenase: A6048_13305. Alternatively: L-Aspartate + NADP+ <=> Iminoaspartate + NADPH + H+ (R07407, EC 1.4.1.21). Catalysed by aspartate dehydrogenase: A6048_13305.
Step 2: Iminoaspartate => Quinolinate. Quinolinate + 2 H2O + Orthophosphate <=> Iminoaspartate + Glycerone phosphate (R04292, EC 2.5.1.72). Catalysed by quinolinate synthase: A6048_06575.
Step 3: Quinolinate => Nicotinate D-ribonucleotide. Nicotinate D-ribonucleotide + Diphosphate + CO2 <=> Quinolinate + 5-Phospho-alpha-D-ribose 1-diphosphate (R03348, EC 2.4.2.19). Catalysed by nicotinate-nucleotide pyrophosphorylase (carboxylating): A6048_06580.
Step 4: Nicotinate D-ribonucleotide <=> Deamino-NAD+. ATP + Nicotinate D-ribonucleotide <=> Diphosphate + Deamino-NAD+ (R03005, EC 2.7.7.18). Catalysed by nicotinate-nucleotide adenylyltransferase: A6048_05705.
Step 5: Deamino-NAD+ => NAD+. ATP + Deamino-NAD+ + Ammonia <=> AMP + Diphosphate + NAD+ (R00189, EC 6.3.1.5). Catalysed by NAD+ synthase: A6048_05005, A6048_16180.

Further reactions
  Succinate semialdehyde => Succinate. Succinate semialdehyde + NAD+ + H2O <=> Succinate + NADH + H+ (R00713, EC 1.2.1.16). Catalysed by succinate-semialdehyde dehydrogenase / glutarate-semialdehyde dehydrogenase: A6048_01285, A6048_02970, A6048_12215.
  Succinate semialdehyde => Succinate. Succinate semialdehyde + NADP+ + H2O <=> Succinate + NADPH + H+ (R00714, EC 1.2.1.16, 1.2.1.79). Catalysed by succinate-semialdehyde dehydrogenase / glutarate-semialdehyde dehydrogenase: A6048_01285, A6048_02970, A6048_12215.
  Nicotinate D-ribonucleotide <=> Nicotinate. Nicotinate D-ribonucleotide + Diphosphate + ADP + Orthophosphate <=> Nicotinate + 5-Phospho-alpha-D-ribose 1-diphosphate + ATP + H2O + H+ (R01724, EC 6.3.4.21). Catalysed by nicotinate phosphoribosyltransferase: A6048_05060.
  Nicotinate D-ribonucleotide => Nicotinate D-ribonucleoside. Nicotinate D-ribonucleotide + H2O <=> Nicotinate D-ribonucleoside + Orthophosphate (R03346, EC 3.1.3.5). Catalysed by 5'-nucleotidase: A6048_01695, A6048_11645.
  Nicotinate D-ribonucleoside <=> Nicotinate. Nicotinate D-ribonucleoside + Orthophosphate <=> Nicotinate + alpha-D-Ribose 1-phosphate + H+ (R02295, EC 2.4.2.1). Catalysed by purine-nucleoside phosphorylase: A6048_04500.
  Deamino-NAD+ => Nicotinate D-ribonucleotide. Deamino-NAD+ + H2O <=> AMP + Nicotinate D-ribonucleotide (R03004, EC 3.6.1.22). Catalysed by NAD+ diphosphatase: A6048_04815.
  NAD+ => Nicotinamide D-ribonucleotide. NAD+ + H2O <=> AMP + Nicotinamide D-ribonucleotide (R00103, EC 3.6.1.22). Catalysed by NAD+ diphosphatase: A6048_04815.
  Nicotinamide D-ribonucleotide <=> NAD+. ATP + Nicotinamide D-ribonucleotide <=> Diphosphate + NAD+ (R00137, EC 2.7.7.18). Catalysed by nicotinate-nucleotide adenylyltransferase: A6048_05705.
  NAD+ => NADP+. ATP + NAD+ <=> ADP + NADP+ (R00104, EC 2.7.1.23). Catalysed by NAD+ kinase: ppnK (A6048_07175).
  NAD+ => Nicotinamide. NAD+ + Histone N6-acetyl-L-lysine + H2O <=> Nicotinamide + Histone-L-lysine + O-Acetyl-ADP-ribose + H+ (R10633, EC 2.3.1.286). Catalysed by NAD-dependent protein deacetylase/lipoamidase: A6048_10180.
  NAD+ => Nicotinamide. NAD+ + Protein N6-acetyl-L-lysine + H2O <=> Nicotinamide + Protein lysine + O-Acetyl-ADP-ribose + H+ (R10634, EC 2.3.1.286). Catalysed by NAD-dependent protein deacetylase/lipoamidase: A6048_10180.
  NAD+ <=> NADP+. NADPH + NAD+ + H+ <=> NADP+ + NADH + H+ (R13176, EC 7.1.1.1). Catalysed by proton-translocating NAD(P)+ transhydrogenase subunit alpha: A6048_00265; proton-translocating NAD(P)+ transhydrogenase subunit beta: pntB (A6048_00270).
  Nicotinamide D-ribonucleotide => Nicotinate D-ribonucleotide. Nicotinamide D-ribonucleotide + H2O <=> Nicotinate D-ribonucleotide + Ammonia (R02322, EC 3.5.1.42). Catalysed by nicotinamide-nucleotide amidase: A6048_09080.
  Nicotinamide D-ribonucleotide => Nicotinamide-beta-riboside. Nicotinamide D-ribonucleotide + H2O <=> Nicotinamide-beta-riboside + Orthophosphate (R02323, EC 3.1.3.5). Catalysed by 5'-nucleotidase: A6048_01695, A6048_11645.
  Nicotinamide-beta-riboside <=> Nicotinamide. Nicotinamide-beta-riboside + Orthophosphate <=> Nicotinamide + alpha-D-Ribose 1-phosphate (R02294, EC 2.4.2.1). Catalysed by purine-nucleoside phosphorylase: A6048_04500.

Modules complete in this genome
  NAD biosynthesis, aspartate => quinolinate => NAD (M00115)
